A KEGG organism pathway
Organism: Corynebacterium qintianiae (Prokaryotes > Bacteria > Actinomycetota > Corynebacterium)
Derived from the reference map by orthology, which does not show that the pathway is active here.

Genes:
- G7Y29_04305: undecaprenyl/decaprenyl-phosphate alpha-N-acetylglucosaminyl 1-phosphate transferase [K02851; EC 2.7.8.33, 2.7.8.35]
- cysE (G7Y29_08805): serine O-acetyltransferase [K00640; EC 2.3.1.30]

This pathway is Exopolysaccharide biosynthesis - Corynebacterium qintianiae.
KEGG pathway cqn00543
Class: Metabolism > Glycan biosynthesis and metabolism

Extracellular polysaccharides or exopolysaccharides (EPS) are diverse macromolecules synthesized by microorganisms and secreted into the surrounding environment. Major parts of biofilms for bacterial communities are formed by exopolysaccharides, such as colonic acid, alginate, Psl polysaccharide, poly-N-acetyl-glucosamine and vibrio polysaccharide. Other examples of EPSs include amylovoran and stewartan in plant-pathogenic bacteria, as well as industrially used xanthan.
